# Toluene degradation - Klebsiella quasipneumoniae
KEGG pathway kqu00623
Organism: Klebsiella quasipneumoniae (Prokaryotes > Bacteria > Enterobacteria > Klebsiella)
Projected from a reference pathway through KEGG orthologs, so not all of it need apply to this organism.
Class: Metabolism > Xenobiotics biodegradation and metabolism

Reactions:
* Benzaldehyde => Benzoate. Benzaldehyde + NAD+ + H2O <=> Benzoate + NADH + H+ (R01419, EC 1.2.1.28). Catalysed by benzaldehyde dehydrogenase (NAD): AVR78_18640.
* 3-Hydroxybenzaldehyde => 3-Hydroxybenzoate. 3-Hydroxybenzaldehyde + NAD+ + H2O <=> 3-Hydroxybenzoate + NADH + H+ (R07667, EC 1.2.1.28). Catalysed by benzaldehyde dehydrogenase (NAD): AVR78_18640.
* 4-Hydroxybenzaldehyde => 4-Hydroxybenzoate. 4-Hydroxybenzaldehyde + NAD+ + H2O <=> 4-Hydroxybenzoate + NADH + H+ (R01293, EC 1.2.1.28). Catalysed by benzaldehyde dehydrogenase (NAD): AVR78_18640.
* 4-Methylcatechol => 3-Methyl-cis,cis-hexadienedioate. 4-Methylcatechol + Oxygen <=> 3-Methyl-cis,cis-hexadienedioate (R05299, EC 1.13.11.1). Catalysed by catechol 1,2-dioxygenase: AVR78_18400.
* 3-Methyl-cis,cis-hexadienedioate => 4-Methylmuconolactone. 4-Methylmuconolactone <=> 3-Methyl-cis,cis-hexadienedioate (R05300, EC 5.5.1.1). Catalysed by muconate cycloisomerase: AVR78_18410.
* 3-Methyl-cis,cis-hexadienedioate <=> 3-Methylmuconolactone (R09229, EC 5.5.1.1). Catalysed by muconate cycloisomerase: AVR78_18410.
* 3-Chloro-2-methyldienelactone => 3-Chloro-2-methylmaleylacetate. 3-Chloro-2-methyldienelactone + H2O <=> 3-Chloro-2-methylmaleylacetate (R09220, EC 3.1.1.45). Catalysed by carboxymethylenebutenolidase: AVR78_00970, AVR78_05485.
* 2-Chloro-5-methyl-cis-dienelactone => 2-Chloro-5-methylmaleylacetate. 2-Chloro-5-methyl-cis-dienelactone + H2O <=> 2-Chloro-5-methylmaleylacetate (R09222, EC 3.1.1.45). Catalysed by carboxymethylenebutenolidase: AVR78_00970, AVR78_05485.
